Organism: Gordonia sputi NBRC 100414. Proteins placed by automatic annotation (unreviewed entries).

Sub-pathway: FMN from riboflavin (ATP route)
Step 1 of 1: riboflavin kinase (EC 2.7.1.26); FAD synthase (EC 2.7.7.2). Genes: ribC (GOSPT_046_00190, H5TYJ6)
  riboflavin + ATP = FMN + ADP + H(+) [RHEA:14357]
  FMN + ATP + H(+) = FAD + diphosphate [RHEA:17237]

Pathway: FMN biosynthesis (cofactor biosynthesis) in Gordonia sputi NBRC 100414.
